Organism: Pisum sativum
Source: MapMan bin assignment (PLAZA 5.0)

DASS family (4):
Psat1g175640, Psat1g215760, Psat4g004680, Psat7g212080

Putative silicon efflux transporter (1):
Psat0ss2562g0320

Proton:sodium cation antiporter (1):
Psat6g219600

Phosphate transporter (8):
Psat0ss9727g0040 Psat2g116160 Psat3g199640 Psat3g199680 Psat3g199720 Psat4g113960 Psat6g104560 Psat6g122480

MapMan bin: Solute transport > carrier-mediated transport > IT superfamily
Identifier: 24.2.7
Parent bin: Solute transport > carrier-mediated transport
Child terms with annotated genes: Solute transport > carrier-mediated transport > IT superfamily > DASS family (4); Solute transport > carrier-mediated transport > IT superfamily > putative silicon efflux transporter (LSI2) (1); Solute transport > carrier-mediated transport > IT superfamily > proton:sodium cation antiporter (NHD) (1); Solute transport > carrier-mediated transport > IT superfamily > phosphate transporter (PHO) (8)
